DUMP biosynthesis in Callipepla squamata

Class: Pyrimidine metabolism. Proteins placed by automatic annotation (unreviewed entries).

Sub-pathway: dUMP from dCTP (dUTP route)
Step 2 of 2: dUTP diphosphatase (EC 3.6.1.23). Genes: ASZ78_011197 (A0A226N6X0)
  dUTP + H2O = dUMP + diphosphate + H(+) [RHEA:10248]
